IMP biosynthesis via salvage pathway in Prunus avium

Class: Purine metabolism. Proteins placed by automatic annotation (unreviewed entries).

Sub-pathway: IMP from AMP
Step 1 of 1: AMP deaminase (EC 3.5.4.6). Genes: LOC110768424 (A0A6P5TK04), LOC110772887 (A0A6P5TZ59)
  AMP + H2O + H(+) = IMP + NH4(+) [RHEA:14777]

Sub-pathway: IMP from hypoxanthine
Step 1 of 1: hypoxanthine phosphoribosyltransferase (EC 2.4.2.8). Genes: LOC110765328 (A0A6P5TAI4)
  IMP + diphosphate = hypoxanthine + 5-phospho-alpha-D-ribose 1-diphosphate [RHEA:17973]

Not placed at a step:
Other members. Genes: LOC110768424 (A0A6P5TL47)
